Organism: Arabidopsis thaliana
Source: MapMan bin assignment (PLAZA 5.0)

Nucleoporin (2):
AT1G52380, AT3G15970

Nucleoporin (1):
NUA

Nucleoporin (1):
- NUP1 (nuclear pore complex protein)

MapMan bin: Protein translocation > nucleus > nucleocytoplasmic transport > nuclear pore complex (NPC) > nuclear basket
Identifier: 23.5.1.1.5
Parent bin: Protein translocation > nucleus > nucleocytoplasmic transport > nuclear pore complex (NPC)
Child terms with annotated genes: Protein translocation > nucleus > nucleocytoplasmic transport > nuclear pore complex (NPC) > nuclear basket > nucleoporin (NUP50) (2); Protein translocation > nucleus > nucleocytoplasmic transport > nuclear pore complex (NPC) > nuclear basket > nucleoporin (NUA) (1); Protein translocation > nucleus > nucleocytoplasmic transport > nuclear pore complex (NPC) > nuclear basket > nucleoporin (NUP1/NUP136) (1)
